# Degradation of flavonoids - Pseudomonas salmasensis
KEGG pathway psam00946
Organism: Pseudomonas salmasensis (Prokaryotes > Bacteria > other Gammaproteobacteria > Pseudomonas)
The steps and any description are KEGG's general ones. This genome's genes are matched to them by orthology.
Only part of this genome's gene assignments is listed here.
Class: Metabolism > Biosynthesis of other secondary metabolites

Flavonoids are polyphenolic compounds with the C6-C3-C6 skeleton structure. Natural flavonoids, including their O-glycoside and C-glycoside forms, are synthesized as plant secondary metabolites and thus ubiquitously found in foods of plant origin. Because of the potential health benefits of dietary flavonoids, there has been much interest in characterizing the involvement of gut microbiome and identifying key metabolites and their interactions. For example, equol metabolized from soy products is known to have estrogenic activity.

Reactions
Daidzin => Daidzein. Daidzin + H2O <=> Daidzein + beta-D-Glucose (R13051, EC 3.2.1.21). Catalysed by beta-glucosidase: HU731_021580, bglX (HU731_022945).
Genistin => Genistein. Genistin + H2O <=> Genistein + beta-D-Glucose (R13052, EC 3.2.1.21). Catalysed by beta-glucosidase: HU731_021580, bglX.
Isoquercitrin => Quercetin. Isoquercitrin + H2O <=> Quercetin + beta-D-Glucose (R13065, EC 3.2.1.21). Catalysed by beta-glucosidase: HU731_021580, bglX.
Naringenin 7-O-beta-D-glucoside => Naringenin. Naringenin 7-O-beta-D-glucoside + H2O <=> Naringenin + beta-D-Glucose (R13081, EC 3.2.1.21). Catalysed by beta-glucosidase: HU731_021580, bglX.
